Organism: Mesorhizobium waimense. Proteins placed by automatic annotation (unreviewed entries).

Member: D-alanine--D-alanine ligase (EC 6.3.2.4). Genes: ddl (D3227_10920, A0A3A5L0Y8), ddl (D3227_03475, A0A3A5L4X7)
  2 D-alanine + ATP = D-alanyl-D-alanine + ADP + phosphate + H(+) [RHEA:11224]
Member: UDP-N-acetylmuramate dehydrogenase (EC 1.3.1.98). Genes: murB (D3227_03470, A0A3A5KY51)
  UDP-N-acetyl-alpha-D-muramate + NADP(+) = UDP-N-acetyl-3-O-(1-carboxyvinyl)-alpha-D-glucosamine + NADPH + H(+) [RHEA:12248]
Member: glutamate racemase (EC 5.1.1.3). Genes: murI (D3227_17860, A0A3A5KSX3)
  L-glutamate = D-glutamate [RHEA:12813]
Member: UDP-N-acetylmuramoyl-L-alanine--D-glutamate ligase (EC 6.3.2.9). Genes: murD (D3227_03450, A0A3A5L6J8)
  UDP-N-acetyl-alpha-D-muramoyl-L-alanine + D-glutamate + ATP = UDP-N-acetyl-alpha-D-muramoyl-L-alanyl-D-glutamate + ADP + phosphate + H(+) [RHEA:16429]
Member: UDP-N-acetylglucosamine 1-carboxyvinyltransferase (EC 2.5.1.7). Genes: murA (D3227_33760, A0A3A5K005), murA (D3227_05225, A0A3A5KXI6)
  phosphoenolpyruvate + UDP-N-acetyl-alpha-D-glucosamine = UDP-N-acetyl-3-O-(1-carboxyvinyl)-alpha-D-glucosamine + phosphate [RHEA:18681]
Member: UDP-N-acetylmuramate--L-alanine ligase (EC 6.3.2.8). Genes: murC (D3227_03465, A0A3A5L8B5)
  UDP-N-acetyl-alpha-D-muramate + L-alanine + ATP = UDP-N-acetyl-alpha-D-muramoyl-L-alanine + ADP + phosphate + H(+) [RHEA:23372]
Member: UDP-N-acetylmuramoyl-L-alanyl-D-glutamate--2,6-diaminopimelate ligase (EC 6.3.2.13). Genes: murE (D3227_03435, A0A3A5KY26)
  UDP-N-acetyl-alpha-D-muramoyl-L-alanyl-D-glutamate + meso-2,6-diaminopimelate + ATP = UDP-N-acetyl-alpha-D-muramoyl-L-alanyl-gamma-D-glutamyl-meso-2,6-diaminopimelate + ADP + phosphate + H(+) [RHEA:23676]
Member: peptidoglycan glycosyltransferase (EC 2.4.99.28). Genes: D3227_24855 (A0A3A5KEL4), D3227_16615 (A0A3A5KVA6), mtgA (D3227_07550, A0A3A5KWQ6), D3227_09925 (A0A3A5L4W9), pbpC (D3227_03070, A0A3A5LBG7)
  [GlcNAc-(1->4)-Mur2Ac(oyl-L-Ala-gamma-D-Glu-L-Lys-D-Ala-D-Ala)](n)-di-trans,octa-cis-undecaprenyl diphosphate + beta-D-GlcNAc-(1->4)-Mur2Ac(oyl-L-Ala-gamma-D-Glu-L-Lys-D-Ala-D-Ala)-di-trans,octa-cis-undecaprenyl diphosphate = [GlcNAc-(1->4)-Mur2Ac(oyl-L-Ala-gamma-D-Glu-L-Lys-D-Ala-D-Ala)](n+1)-di-trans,octa-cis-undecaprenyl diphosphate + di-trans,octa-cis-undecaprenyl diphosphate + H(+) [RHEA:23708]
Member: UDP-N-acetylmuramoyl-tripeptide--D-alanyl-D-alanine ligase (EC 6.3.2.10). Genes: murF (D3227_03440, A0A3A5L0U3)
  D-alanyl-D-alanine + UDP-N-acetyl-alpha-D-muramoyl-L-alanyl-gamma-D-glutamyl-meso-2,6-diaminopimelate + ATP = UDP-N-acetyl-alpha-D-muramoyl-L-alanyl-gamma-D-glutamyl-meso-2,6-diaminopimeloyl-D-alanyl-D-alanine + ADP + phosphate + H(+) [RHEA:28374]
Member: phospho-N-acetylmuramoyl-pentapeptide-transferase (EC 2.7.8.13). Genes: mraY (D3227_03445, A0A3A5KY54)
  UDP-N-acetyl-alpha-D-muramoyl-L-alanyl-gamma-D-glutamyl-meso-2,6-diaminopimeloyl-D-alanyl-D-alanine + di-trans,octa-cis-undecaprenyl phosphate = di-trans,octa-cis-undecaprenyl diphospho-N-acetyl-alpha-D-muramoyl-L-alanyl-D-glutamyl-meso-2,6-diaminopimeloyl-D-alanyl-D-alanine + UMP [RHEA:28386]
Member: undecaprenyldiphospho-muramoylpentapeptide beta-N-acetylglucosaminyltransferase (EC 2.4.1.227). Genes: murG (D3227_03460, A0A3A5KY40)
  di-trans,octa-cis-undecaprenyl diphospho-N-acetyl-alpha-D-muramoyl-L-alanyl-D-glutamyl-meso-2,6-diaminopimeloyl-D-alanyl-D-alanine + UDP-N-acetyl-alpha-D-glucosamine = di-trans,octa-cis-undecaprenyl diphospho-[N-acetyl-alpha-D-glucosaminyl-(1->4)]-N-acetyl-alpha-D-muramoyl-L-alanyl-D-glutamyl-meso-2,6-diaminopimeloyl-D-alanyl-D-alanine + UDP + H(+) [RHEA:31227]
Other members. Genes: D3227_39675 (A0A3A5JR73), D3227_37065 (A0A3A5JUI4), D3227_36205 (A0A3A5JWX3), D3227_36180 (A0A3A5JYL6), D3227_33635 (A0A3A5K878), D3227_24745 (A0A3A5KDP6), D3227_22260 (A0A3A5KHM7), D3227_21265 (A0A3A5KQC1), D3227_21995 (A0A3A5KQM1), D3227_20985 (A0A3A5KSV6), D3227_12575 (A0A3A5KTJ6), D3227_21155 (A0A3A5KU59), D3227_11770 (A0A3A5KUJ9), D3227_19250 (A0A3A5KVG6), D3227_07080 (A0A3A5KW72), D3227_03580 (A0A3A5KY70), D3227_05115 (A0A3A5KYV6), D3227_01300 (A0A3A5KZR6), D3227_05820 (A0A3A5L1V8), murJ (D3227_02185, A0A3A5L4I6), D3227_17480 (A0A3A5L4Q0), D3227_06020 (A0A3A5L5H7), D3227_02165 (A0A3A5L985)

Pathway: peptidoglycan biosynthesis (cell wall biogenesis) in Mesorhizobium waimense.
